# Timp2
Organism: Rattus norvegicus (translated from human by orthology)
Modification: phosphorylation
Evidence: text mining, prediction, high-throughput screens or automatic expansion of pathway diagrams; not curated as such by hand; the effect may be indirect
Protein name: Metalloproteinase inhibitor 2

Proteins and sites reported downstream:
Ptk2: Tyr928 [REACH; PMID 26556867]
Src: Tyr419 [REACH; PMID 26556867]